Organism: Mus musculus (translated from human by orthology)

Regulation collected from pathway and interaction resources:
1. Atr acts on [this gene product] [SPIKE; PMID 17478428]
2. Myc (Myc proto-oncogene protein) activates [this gene product] [SPIKE; PMID 17093053]
3. Ar (Androgen receptor) regulates transcription of [this gene product] [HTRIdb; PMID 20610535]

Target: Ddx51
Identifier: Q6P9R1
Protein name: ATP-dependent RNA helicase DDX51